Organism: Helicobacter muridarum. Proteins placed by automatic annotation (unreviewed entries).

Sub-pathway: lipid IV(A) from (3R)-3-hydroxytetradecanoyl-[acyl-carrier-protein] and UDP-N-acetyl-alpha-D-glucosamine
Step 2 of 6: UDP-3-O-acyl-N-acetylglucosamine deacetylase (EC 3.5.1.108). Genes: lpxC (NCTC12714_00111, A0A099TZE0)
  a UDP-3-O-[(3R)-3-hydroxyacyl]-N-acetyl-alpha-D-glucosamine + H2O = a UDP-3-O-[(3R)-3-hydroxyacyl]-alpha-D-glucosamine + acetate [RHEA:67816]
Step 6 of 6: tetraacyldisaccharide 4'-kinase (EC 2.7.1.130). Genes: lpxK (NCTC12714_01524, A0A099TYZ5)
  a lipid A disaccharide + ATP = a lipid IVA + ADP + H(+) [RHEA:67840]

Pathway: lipid IV(A) biosynthesis (glycolipid biosynthesis) in Helicobacter muridarum.
